Pathway: Valine, leucine and isoleucine degradation - Salinivibrio sp. YCSC6
KEGG pathway saly00280
Organism: Salinivibrio sp. YCSC6 (Prokaryotes > Bacteria > other Gammaproteobacteria > Salinivibrio)
Genes are placed on KEGG's reference pathway by orthology. The organism may not use every step.
Class: Metabolism > Amino acid metabolism

## Reactions
L-Leucine <=> 4-Methyl-2-oxopentanoate. L-Leucine + 2-Oxoglutarate <=> 4-Methyl-2-oxopentanoate + L-Glutamate (R01090, EC 2.6.1.42). Catalysed by branched-chain amino acid aminotransferase: ilvE (E8E00_13665).
Enzyme N6-(dihydrolipoyl)lysine => Enzyme N6-(lipoyl)lysine. Enzyme N6-(dihydrolipoyl)lysine + NAD+ <=> Enzyme N6-(lipoyl)lysine + NADH + H+ (R07618, EC 1.8.1.4). Catalysed by dihydrolipoyl dehydrogenase: lpdA (E8E00_11340), E8E00_12445.
2-Methylbut-2-enoyl-CoA => (2S,3S)-3-Hydroxy-2-methylbutanoyl-CoA. (2S,3S)-3-Hydroxy-2-methylbutanoyl-CoA <=> 2-Methylbut-2-enoyl-CoA + H2O (R04204, EC 4.2.1.17). Catalysed by 3-hydroxyacyl-CoA dehydrogenase / enoyl-CoA hydratase / 3-hydroxybutyryl-CoA epimerase: fadJ (E8E00_03270); 3-hydroxyacyl-CoA dehydrogenase / enoyl-CoA hydratase / 3-hydroxybutyryl-CoA epimerase / enoyl-CoA isomerase: fadB (E8E00_00085).
(2S,3S)-3-Hydroxy-2-methylbutanoyl-CoA <=> 2-Methylacetoacetyl-CoA. (2S,3S)-3-Hydroxy-2-methylbutanoyl-CoA + NAD+ <=> 2-Methylacetoacetyl-CoA + NADH + H+ (R04203, EC 1.1.1.35). Catalysed by 3-hydroxyacyl-CoA dehydrogenase / enoyl-CoA hydratase / 3-hydroxybutyryl-CoA epimerase: fadJ; 3-hydroxyacyl-CoA dehydrogenase / enoyl-CoA hydratase / 3-hydroxybutyryl-CoA epimerase / enoyl-CoA isomerase: fadB.
2-Methylacetoacetyl-CoA => Propanoyl-CoA + Acetyl-CoA. Propanoyl-CoA + Acetyl-CoA <=> CoA + 2-Methylacetoacetyl-CoA (R00927, EC 2.3.1.16). Catalysed by acetyl-CoA acyltransferase: fadI (E8E00_03265), fadA (E8E00_00080).
Acetyl-CoA <=> Acetoacetyl-CoA. 2 Acetyl-CoA <=> CoA + Acetoacetyl-CoA (R00238, EC 2.3.1.16, 2.3.1.9). Catalysed by acetyl-CoA C-acetyltransferase: E8E00_10370; acetyl-CoA acyltransferase: fadI, fadA.
2-Methylprop-2-enoyl-CoA => (S)-3-Hydroxyisobutyryl-CoA. 2-Methylprop-2-enoyl-CoA + H2O <=> (S)-3-Hydroxyisobutyryl-CoA (R04224, EC 4.2.1.17). Catalysed by 3-hydroxyacyl-CoA dehydrogenase / enoyl-CoA hydratase / 3-hydroxybutyryl-CoA epimerase: fadJ; 3-hydroxyacyl-CoA dehydrogenase / enoyl-CoA hydratase / 3-hydroxybutyryl-CoA epimerase / enoyl-CoA isomerase: fadB.
(S)-3-Hydroxyisobutyrate <=> (S)-Methylmalonate semialdehyde. (S)-3-Hydroxyisobutyrate + NAD+ <=> (S)-Methylmalonate semialdehyde + NADH + H+ (R05066, EC 1.1.1.31). Catalysed by 3-hydroxyisobutyrate dehydrogenase: E8E00_14045.
3-Methylcrotonyl-CoA <=> 3-Hydroxyisovaleryl-CoA. 3-Hydroxyisovaleryl-CoA <=> 3-Methylcrotonyl-CoA + H2O (R04137, EC 4.2.1.17). Catalysed by 3-hydroxyacyl-CoA dehydrogenase / enoyl-CoA hydratase / 3-hydroxybutyryl-CoA epimerase: fadJ; 3-hydroxyacyl-CoA dehydrogenase / enoyl-CoA hydratase / 3-hydroxybutyryl-CoA epimerase / enoyl-CoA isomerase: fadB.
Acetoacetate => Acetoacetyl-CoA. ATP + Acetoacetate + CoA <=> AMP + Diphosphate + Acetoacetyl-CoA (R01357, EC 6.2.1.16). Catalysed by acetoacetyl-CoA synthetase: E8E00_00845.
L-Valine <=> 3-Methyl-2-oxobutanoic acid. L-Valine + 2-Oxoglutarate <=> 3-Methyl-2-oxobutanoic acid + L-Glutamate (R01214, EC 2.6.1.42). Catalysed by branched-chain amino acid aminotransferase: ilvE.
L-Isoleucine <=> (S)-3-Methyl-2-oxopentanoic acid. L-Isoleucine + 2-Oxoglutarate <=> (S)-3-Methyl-2-oxopentanoic acid + L-Glutamate (R02199, EC 2.6.1.42). Catalysed by branched-chain amino acid aminotransferase: ilvE.
